IMP biosynthesis via de novo pathway in Fontibacillus panacisegetis

Class: Purine metabolism. Proteins placed by automatic annotation (unreviewed entries).

Sub-pathway: IMP from 5-formamido-1-(5-phospho-D-ribosyl)imidazole-4-carboxamide
Step 1 of 1: IMP cyclohydrolase (EC 3.5.4.10); phosphoribosylaminoimidazolecarboxamide formyltransferase (EC 2.1.2.3). Genes: purH (SAMN04488542_11237, A0A1G7LSR3), purH (FHR92_000847, A0A7W3XQD7)
  IMP + H2O = 5-formamido-1-(5-phospho-D-ribosyl)imidazole-4-carboxamide [RHEA:18445]
  (6R)-10-formyltetrahydrofolate + 5-amino-1-(5-phospho-beta-D-ribosyl)imidazole-4-carboxamide = 5-formamido-1-(5-phospho-D-ribosyl)imidazole-4-carboxamide + (6S)-5,6,7,8-tetrahydrofolate [RHEA:22192]

Sub-pathway: N(1)-(5-phospho-D-ribosyl)glycinamide from 5-phospho-alpha-D-ribose 1-diphosphate
Step 1 of 2: amidophosphoribosyltransferase (EC 2.4.2.14). Genes: purF (SAMN04488542_11234, A0A1G7LSH1), purF (FHR92_000850, A0A7W3XQH6)
  5-phospho-beta-D-ribosylamine + L-glutamate + diphosphate = 5-phospho-alpha-D-ribose 1-diphosphate + L-glutamine + H2O [RHEA:14905]
Step 2 of 2: phosphoribosylamine--glycine ligase (EC 6.3.4.13). Genes: purD (SAMN04488542_11238, A0A1G7LRN0), purD (FHR92_000846, A0A7W3XQA3)
  5-phospho-beta-D-ribosylamine + glycine + ATP = N(1)-(5-phospho-beta-D-ribosyl)glycinamide + ADP + phosphate + H(+) [RHEA:17453]

Sub-pathway: N(2)-formyl-N(1)-(5-phospho-D-ribosyl)glycinamide from N(1)-(5-phospho-D-ribosyl)glycinamide (10-formyl THF route)
Step 1 of 1: phosphoribosylglycinamide formyltransferase 1 (EC 2.1.2.2). Genes: purN (SAMN04488542_11236, A0A1G7LRF0), purN (FHR92_000848, A0A7W3XQE6)
  N(1)-(5-phospho-beta-D-ribosyl)glycinamide + (6R)-10-formyltetrahydrofolate = N(2)-formyl-N(1)-(5-phospho-beta-D-ribosyl)glycinamide + (6S)-5,6,7,8-tetrahydrofolate + H(+) [RHEA:15053]

Sub-pathway: N(2)-formyl-N(1)-(5-phospho-D-ribosyl)glycinamide from N(1)-(5-phospho-D-ribosyl)glycinamide (formate route)
Step 1 of 1: phosphoribosylglycinamide formyltransferase 2 (EC 6.3.1.21). Genes: purT (SAMN04488542_11092, A0A1G7KVB3), purT (FHR92_001740, A0A7W3SSJ3)
  N(1)-(5-phospho-beta-D-ribosyl)glycinamide + formate + ATP = N(2)-formyl-N(1)-(5-phospho-beta-D-ribosyl)glycinamide + ADP + phosphate + H(+) [RHEA:24829]

Sub-pathway: 5-amino-1-(5-phospho-D-ribosyl)imidazole from N(2)-formyl-N(1)-(5-phospho-D-ribosyl)glycinamide
Step 1 of 2: phosphoribosylformylglycinamidine synthase (EC 6.3.5.3). Genes: purS (SAMN04488542_11231, A0A1G7LQZ7), purL (SAMN04488542_11233, A0A1G7LR98), purL (FHR92_000851, A0A7W3SQR9), purS (FHR92_000853, A0A7W3SQV2)
  N(2)-formyl-N(1)-(5-phospho-beta-D-ribosyl)glycinamide + L-glutamine + ATP + H2O = 2-formamido-N(1)-(5-O-phospho-beta-D-ribosyl)acetamidine + L-glutamate + ADP + phosphate + H(+) [RHEA:17129]
Step 1 of 2: phosphoribosylformylglycinamidine synthase (EC 6.3.5.3); glutaminase (EC 3.5.1.2). Genes: purQ (SAMN04488542_11232, A0A1G7LQM6), purQ (FHR92_000852, A0A7W3SQX3)
  N(2)-formyl-N(1)-(5-phospho-beta-D-ribosyl)glycinamide + L-glutamine + ATP + H2O = 2-formamido-N(1)-(5-O-phospho-beta-D-ribosyl)acetamidine + L-glutamate + ADP + phosphate + H(+) [RHEA:17129]
  L-glutamine + H2O = L-glutamate + NH4(+) [RHEA:15889]
Step 2 of 2: phosphoribosylformylglycinamidine cyclo-ligase (EC 6.3.3.1). Genes: purM (SAMN04488542_11235, A0A1G7LR26), purM (FHR92_000849, A0A7W3XQF7)
  2-formamido-N(1)-(5-O-phospho-beta-D-ribosyl)acetamidine + ATP = 5-amino-1-(5-phospho-beta-D-ribosyl)imidazole + ADP + phosphate + H(+) [RHEA:23032]

Sub-pathway: 5-amino-1-(5-phospho-D-ribosyl)imidazole-4-carboxylate from 5-amino-1-(5-phospho-D-ribosyl)imidazole (N5-CAIR route)
Step 1 of 2: 5-(carboxyamino)imidazole ribonucleotide synthase (EC 6.3.4.18). Genes: purK (SAMN04488542_11228, A0A1G7LQE1), purK (FHR92_000856, A0A7W3SQK4)
  5-amino-1-(5-phospho-beta-D-ribosyl)imidazole + hydrogencarbonate + ATP = 5-carboxyamino-1-(5-phospho-D-ribosyl)imidazole + ADP + phosphate + 2 H(+) [RHEA:19317]
Step 2 of 2: 5-(carboxyamino)imidazole ribonucleotide mutase (EC 5.4.99.18). Genes: purE (SAMN04488542_11227, A0A1G7LQA8), purE (FHR92_000857, A0A7W3SQN3)
  5-carboxyamino-1-(5-phospho-D-ribosyl)imidazole + H(+) = 5-amino-1-(5-phospho-D-ribosyl)imidazole-4-carboxylate [RHEA:13193]

Sub-pathway: 5-amino-1-(5-phospho-D-ribosyl)imidazole-4-carboxamide from 5-amino-1-(5-phospho-D-ribosyl)imidazole-4-carboxylate
Step 1 of 2: phosphoribosylaminoimidazolesuccinocarboxamide synthase (EC 6.3.2.6). Genes: purC (SAMN04488542_11230, A0A1G7LS46), purC (FHR92_000854, A0A7W3SQJ4)
  5-amino-1-(5-phospho-D-ribosyl)imidazole-4-carboxylate + L-aspartate + ATP = (2S)-2-[5-amino-1-(5-phospho-beta-D-ribosyl)imidazole-4-carboxamido]succinate + ADP + phosphate + 2 H(+) [RHEA:22628]
Step 2 of 2: adenylosuccinate lyase (EC 4.3.2.2). Genes: SAMN04488542_11229 (A0A1G7LRX6), FHR92_000855 (A0A7W3SQM1)
  (2S)-2-[5-amino-1-(5-phospho-beta-D-ribosyl)imidazole-4-carboxamido]succinate = 5-amino-1-(5-phospho-beta-D-ribosyl)imidazole-4-carboxamide + fumarate [RHEA:23920]
  N(6)-(1,2-dicarboxyethyl)-AMP = fumarate + AMP [RHEA:16853]

Sub-pathway: formate from 10-formyl-5,6,7,8-tetrahydrofolate
Step 1 of 1: formyltetrahydrofolate deformylase (EC 3.5.1.10). Genes: purU (SAMN04488542_11699, A0A1G7NQX0), purU (FHR92_002308, A0A7W3STA5)
  (6R)-10-formyltetrahydrofolate + H2O = (6S)-5,6,7,8-tetrahydrofolate + formate + H(+) [RHEA:19833]
